Interferon Signaling

Organism: Dictyostelium discoideum
Source: Reactome R-DDI-913531; GO: cytokine-mediated signaling pathway (GO:0019221)

Inferred computationally, by protein orthology, from the curated human pathway; names of forms and residue numbers follow that pathway's proteins.

Part of: Cytokine Signaling in Immune system
Contains the pathways:
- Modulation of host responses by IFN-stimulated genes
- Antiviral mechanism by IFN-stimulated genes
- Interferon gamma signaling
- Interferon alpha/beta signaling

PMID: 15864272, 19059436, 15607020, 18929502, 14525967

Participating genes (sub-pathways included) (73): DDB_G0267886, DDB_G0269628, DDB_G0272318, DDB_G0274743, DDB_G0275415, DDB_G0276513, DDB_G0279767, DDB_G0280603, DDB_G0281639, DDB_G0281833, DDB_G0281979, DDB_G0282441, DDB_G0283301, DDB_G0285261, DDB_G0289701, DDB_G0290073, DDB_G0290547, DDB_G0292586, DDB_G0293756, DDB_G0293846, SUMO, act1, act10, act17, act18, act22, act23, act24, act25, act26, act27, act28, act3, act31, act33, atg6B, bip2, bzpC, bzpL, dnajc3, dstA, dstB, dstC, dstD, dus2l, eIF4e3, eif4e, eif4g, fia, fntA, fntB, gacGG, glkA, helF, ifdA, isg12, nedd8l1, nedd8l2, nek4, pggt1b, pho2a, plc, pppA, psrA, rbrA, sgkA, sgkB, sgkC, tifA, tirA, uba1, ubcB, ube2n